MapMan bin: Amino acid metabolism > biosynthesis > shikimate family > tryptophan > anthranilate phosphoribosyltransferase
Species: Oryza sativa ssp. japonica
Database: MapMan bin assignment (PLAZA 5.0)
Identifier: 4.1.5.3.2
Parent bin: Amino acid metabolism > biosynthesis > shikimate family > tryptophan

Genes assigned to this bin (1):
- LOC4331468 (anthranilate phosphoribosyltransferase, chloroplastic)
